Carbohydrate-active enzymes of one genome, by CAZy family (locus or protein name [GenBank protein]).
Glycoside Hydrolases (GH) in 37 proteins; GlycosylTransferases (GT) in 28 proteins; Polysaccharide Lyases (PL) in 4 proteins; Carbohydrate Esterases (CE) in 4 proteins; Auxiliary Activitys (AA) in 2 proteins; Carbohydrate-Binding Modules (CBM) in 5 proteins

GH1
  P2W49_01790 [WET15479.1]
  P2W49_18150 (AscB) [WET14395.1]
  P2W49_19480 [WET14599.1]
  P2W49_17125 [WET14234.1]
GH2
  P2W49_16115 [WET14075.1]
GH3
  P2W49_15655 (NagZ) [WET14006.1]
GH4
  P2W49_12375 [WET13511.1]
  P2W49_05170 [WET15984.1]
  P2W49_02910 [WET17075.1]
  P2W49_07850 [WET16405.1]
GH8
  P2W49_02365 (BcsZ) [WET15564.1]
GH13
  P2W49_01870 [WET15491.1]
  P2W49_11470 (AmyA) [WET16951.1]
  P2W49_03895 (TreC) [WET15800.1]
GH19
  P2W49_11640 [WET16979.1]
GH20
  P2W49_08425 [WET16490.1]
GH23
  P2W49_21440 (SltY) [WET14895.1]
  P2W49_17115 (fragment) [WET14232.1]
  P2W49_14525 [WET13822.1]
  P2W49_05340 (MltC) [WET16004.1]
GH23+CBM50+CBM50
  P2W49_19765 (MltD) [WET14649.1]
GH24
  P2W49_15045 [WET13901.1]
GH28
  P2W49_00575 [WET15296.1]
GH31
  P2W49_06010 [WET16115.1]
  P2W49_10995 [WET16879.1]
GH32
  P2W49_05305 [WET16001.1]
  P2W49_05295 [WET15999.1]
GH43
  P2W49_23025 [WET15127.1]
GH73
  P2W49_11230 (FlgJ) [WET16915.1]
GH77
  P2W49_02700 (MalQ) [WET15613.1]
GH102
  P2W49_06285 (MltA) [WET16154.1]
GH103
  P2W49_18100 (MltB) [WET14387.1]
GH171
  P2W49_23190 [WET15149.1]
GH186
  P2W49_15885 [WET14041.1]
GHnc
  P2W49_10580 [WET16823.1]
  P2W49_15705 (MltG) [WET14014.1]
GT2
  P2W49_19830 [WET14658.1]
  P2W49_12205 (PgaC) [WET13486.1]
  P2W49_14385 (ArnC) [WET13801.1]
  P2W49_01140 [WET15373.1]
  P2W49_07435 [WET16336.1]
  P2W49_03000 [WET15662.1]
GT4
  P2W49_21685 [WET14927.1]
  P2W49_18405 [WET14431.1]
  P2W49_07450 [WET16339.1]
GT5
  P2W49_02660 (GlgA) [WET17072.1]
GT9
  P2W49_02995 [WET15661.1]
  P2W49_21735 (RfaQ) [WET17249.1]
GT19
  P2W49_06445 (LpxB) [WET16183.1]
GT28
  P2W49_21060 (MurG) [WET14837.1]
GT30
  P2W49_01135 (WaaA) [WET17060.1]
GT35
  P2W49_02665 (GlgP) [WET15608.1]
  P2W49_02695 (MalP) [WET15612.1]
GT51
  P2W49_18985 (PbpC) [WET14525.1]
  P2W49_20805 (MrcB) [WET14799.1]
  P2W49_04110 (MtgA) [WET15836.1]
  P2W49_02790 (MrcA) [WET15626.1]
GT56
  P2W49_00505 [WET15286.1]
GT83
  P2W49_14370 (ArnT) [WET13799.1]
GT107+GT107
  P2W49_18435 [WET14437.1]
GT119
  P2W49_21065 (FtsW) [WET14838.1]
  P2W49_08245 (MrdB) [WET16466.1]
GT120
  P2W49_00500 (WzyE) [WET15285.1]
GT121
  P2W49_21730 (Waal-pS) [WET14934.1]
PL2
  P2W49_02410 [WET15571.1]
  P2W49_14605 [WET17184.1]
PL22
  P2W49_14655 (OgL) [WET13839.1]
PL38
  P2W49_09120 [WET16596.1]
CE4+GH153
  P2W49_12200 (PgaB) [WET13485.1]
CE9
  P2W49_16955 (NagA) [WET14206.1]
  P2W49_08395 (NagA) [WET16485.1]
CE11
  P2W49_21030 (LpxC) [WET14831.1]
AA10
  P2W49_15530 (fragment) [WET13986.1]
  P2W49_15535 (fragment) [WET13987.1]
CBM32
  P2W49_02415 [WET15572.1]
CBM50
  P2W49_12660 (MepM) [WET13552.1]
  P2W49_20590 (NlpD) [WET17239.1]
CBM50+CBM50
  P2W49_22710 (AmiB) [WET17260.1]

The entry described above is Yersinia intermedia V2.